D-glycero-D-manno-heptose 7-phosphate biosynthesis in Azospirillum humicireducens

Class: Carbohydrate biosynthesis. Proteins placed by automatic annotation (unreviewed entries).

Sub-pathway: D-glycero-alpha-D-manno-heptose 7-phosphate and D-glycero-beta-D-manno-heptose 7-phosphate from sedoheptulose 7-phosphate
Step 1 of 1: D-sedoheptulose-7-phosphate isomerase (EC 5.3.1.28). Genes: gmhA (A6A40_23730, A0A2R4VUE0)
  2 D-sedoheptulose 7-phosphate = D-glycero-alpha-D-manno-heptose 7-phosphate + D-glycero-beta-D-manno-heptose 7-phosphate [RHEA:27489]
